# A6JG17
Organism: Rattus norvegicus (translated from human by orthology)
Evidence: text mining, prediction, high-throughput screens or automatic expansion of pathway diagrams; not curated as such by hand
Identifier: A6JG17

Text-mined or predicted regulation:
- D3ZG53 induces transcription of A6JG17 [GEREDB; PMID 14623245]
- Isl1 (Insulin gene enhancer protein ISL-1) induces transcription of A6JG17 [ExTRI; PMID 10079519]
- Transcription factors without a cited paper, each regulates transcription of A6JG17: A0A8I5ZMQ8, Gata2, Mitf, Zfp263 [PAZAR, DoRothEA confidence D]; Hinfp [ReMap, DoRothEA confidence D]; Tfap2a [RegNetwork, TRED, DoRothEA confidence D]